Tetrahydrofolate interconversion in Aureibaculum marinum

Class: One-carbon metabolism. Proteins placed by automatic annotation (unreviewed entries).

Member: glycine hydroxymethyltransferase (EC 2.1.2.1). Genes: glyA (EGM88_07495, A0A3N4NUI4)
  (6R)-5,10-methylene-5,6,7,8-tetrahydrofolate + glycine + H2O = (6S)-5,6,7,8-tetrahydrofolate + L-serine [RHEA:15481]
Member: methylenetetrahydrofolate reductase (NADH) (EC 1.5.1.54); methylenetetrahydrofolate reductase [NAD(P)H] (EC 1.5.1.20). Genes: metF (EGM88_08025, A0A3N4P1M6)
  (6S)-5-methyl-5,6,7,8-tetrahydrofolate + NAD(+) = (6R)-5,10-methylene-5,6,7,8-tetrahydrofolate + NADH + H(+) [RHEA:19821]
Member: formate--tetrahydrofolate ligase (EC 6.3.4.3). Genes: fhs (EGM88_10375, A0A3N4NMH8)
  (6S)-5,6,7,8-tetrahydrofolate + formate + ATP = (6R)-10-formyltetrahydrofolate + ADP + phosphate [RHEA:20221]
Member: methylenetetrahydrofolate dehydrogenase (NADP(+)) (EC 1.5.1.5); methenyltetrahydrofolate cyclohydrolase (EC 3.5.4.9). Genes: folD (EGM88_01125, A0A3N4P854)
  (6R)-5,10-methylene-5,6,7,8-tetrahydrofolate + NADP(+) = (6R)-5,10-methenyltetrahydrofolate + NADPH [RHEA:22812]
  (6R)-5,10-methenyltetrahydrofolate + H2O = (6R)-10-formyltetrahydrofolate + H(+) [RHEA:23700]
